# Novobiocin biosynthesis - Epidermidibacterium keratini
KEGG pathway eke00401
Organism: Epidermidibacterium keratini (Prokaryotes > Bacteria > Actinomycetota > Epidermidibacterium)
Genes are placed on KEGG's reference pathway by orthology. The organism may not use every step.
Class: Metabolism > Biosynthesis of other secondary metabolites

[Reactions]
  L-Tyrosine <=> 3-(4-Hydroxyphenyl)pyruvate. L-Tyrosine + 2-Oxoglutarate <=> 3-(4-Hydroxyphenyl)pyruvate + L-Glutamate (R00734, EC 2.6.1.1, 2.6.1.57, 2.6.1.9). Catalysed by aspartate aminotransferase: EK0264_10180; histidinol-phosphate aminotransferase: hisC (EK0264_14995), EK0264_01650, EK0264_11415; aromatic-amino-acid transaminase: EK0264_07325.
  Prephenate => 3-(4-Hydroxyphenyl)pyruvate. Prephenate + NAD+ <=> 3-(4-Hydroxyphenyl)pyruvate + CO2 + NADH + H+ (R01728, EC 1.3.1.12). Catalysed by prephenate dehydrogenase: EK0264_11085.
